Glycolysis in Leptomonas pyrrhocoris

Class: Carbohydrate degradation. Proteins placed by automatic annotation (unreviewed entries).

Sub-pathway: D-glyceraldehyde 3-phosphate and glycerone phosphate from D-glucose
Step 1 of 4: hexokinase (EC 2.7.1.1); glucokinase (EC 2.7.1.2). Genes: ABB37_06315 (A0A0N0DTY9)
  D-glucose + ATP = D-glucose 6-phosphate + ADP + H(+) [RHEA:17825]
  a D-hexose + ATP = a D-hexose 6-phosphate + ADP + H(+) [RHEA:22740]
  D-fructose + ATP = D-fructose 6-phosphate + ADP + H(+) [RHEA:16125]
Step 1 of 4: hexokinase (EC 2.7.1.1). Genes: ABB37_06316 (A0A0M9FXJ7)
  a D-hexose + ATP = a D-hexose 6-phosphate + ADP + H(+) [RHEA:22740]
  D-fructose + ATP = D-fructose 6-phosphate + ADP + H(+) [RHEA:16125]
Step 2 of 4: glucose-6-phosphate isomerase (EC 5.3.1.9). Genes: pgi (ABB37_08288, A0A0M9FTQ3)
  alpha-D-glucose 6-phosphate = beta-D-fructose 6-phosphate [RHEA:11816]
Step 3 of 4: 6-phosphofructokinase (EC 2.7.1.11). Genes: ABB37_04851 (A0A0M9G1T8), ABB37_04853 (A0A0N0DVP9)
  beta-D-fructose 6-phosphate + ATP = beta-D-fructose 1,6-bisphosphate + ADP + H(+) [RHEA:16109]
Step 4 of 4: fructose-bisphosphate aldolase (EC 4.1.2.13). Genes: ABB37_05049 (X2C3S9), ABB37_05047 (A0A0M9G0Z9), ABB37_01899 (A0A0M9G6M6)
  beta-D-fructose 1,6-bisphosphate = D-glyceraldehyde 3-phosphate + dihydroxyacetone phosphate [RHEA:14729]

Sub-pathway: D-glyceraldehyde 3-phosphate from glycerone phosphate
Step 1 of 1: triose-phosphate isomerase (EC 5.3.1.1). Genes: ABB37_05629 (A0A0M9FZ48)
  D-glyceraldehyde 3-phosphate = dihydroxyacetone phosphate [RHEA:18585]

Sub-pathway: pyruvate from D-glyceraldehyde 3-phosphate
Step 1 of 5: glyceraldehyde-3-phosphate dehydrogenase (phosphorylating) (EC 1.2.1.12); glyceraldehyde-3-phosphate dehydrogenase (NAD(P)(+)) (phosphorylating) (EC 1.2.1.59). Genes: GAPDH (H2CMV3), ABB37_05177 (A0A0M9G1D2), ABB37_03031 (A0A0M9G6P0)
  D-glyceraldehyde 3-phosphate + phosphate + NAD(+) = (2R)-3-phospho-glyceroyl phosphate + NADH + H(+) [RHEA:10300]
Step 2 of 5: phosphoglycerate kinase (EC 2.7.2.3). Genes: ABB37_08688 (A0A0M9FT55), ABB37_04402 (A0A0M9G2Q5), ABB37_03094 (A0A0M9G6E2), ABB37_08689 (A0A0N1J4D9)
  (2R)-3-phosphoglycerate + ATP = (2R)-3-phospho-glyceroyl phosphate + ADP [RHEA:14801]
Step 5 of 5: pyruvate kinase (EC 2.7.1.40). Genes: ABB37_00172 (A0A0M9GA35), ABB37_00171 (A0A0M9GA78)
  pyruvate + ATP = phosphoenolpyruvate + ADP + H(+) [RHEA:18157]

Not placed at a step:
Other members. Genes: ABB37_07207 (A0A0M9FWH9), ABB37_04119 (A0A0M9G4D3)
